CTP biosynthesis via salvage pathway in Chryseobacterium mucoviscidosis

Class: Pyrimidine metabolism. Proteins placed by automatic annotation (unreviewed entries).

Sub-pathway: CTP from cytidine
Step 1 of 3: uridine/cytidine kinase (EC 2.7.1.48). Genes: B0E34_13990 (A0A202BYR6)
  cytidine + ATP = CMP + ADP + H(+) [RHEA:24674]
  uridine + ATP = UMP + ADP + H(+) [RHEA:16825]
